Regulon: ONIVA01G23780 targets
Species: Oryza nivara
Database: PlantRegMap
Method: promoter scan with the factor's binding motif, no further support

Genes with the motif in their promoter (252):
ONIVA09G00440, ONIVA01G35880, ONIVA02G18890, ONIVA05G19510, ONIVA03G04660, ONIVA04G05880, ONIVA08G11110, ONIVA02G13310, ONIVA01G19440, EPlONIG00000000914, ONIVA08G14960, ONIVA06G06100, ONIVA07G19940, ONIVA03G12400, ONIVA03G29220, ONIVA12G16750, EPlONIG00000001296, ONIVA08G11730, ONIVA02G27970, ONIVA01G18120, ONIVA10G17200, ONIVA09G03530, ONIVA12G02980, EPlONIG00000000611, ONIVA04G15450,
ONIVA01G16080, ONIVA01G46740, ONIVA12G02640, ONIVA04G02020, ONIVA01G47840, ONIVA02G00150, ONIVA07G16490, ONIVA09G04110, ONIVA04G12910, ONIVA02G06210, ONIVA10G15080, ONIVA09G16340, ONIVA08G02500, ONIVA01G37320, ONIVA01G31420, ONIVA08G22530, EPlONIG00000000333, ONIVA10G15880, ONIVA10G01040, ONIVA04G03340, ONIVA04G19580, EPlONIG00000001796, ONIVA01G18610, ONIVA05G10490, ONIVA02G15330,
ONIVA07G18840, ONIVA11G11560, ONIVA09G08720, ONIVA06G15570, ONIVA02G18000, ONIVA05G23170, ONIVA08G22060, ONIVA10G00810, ONIVA03G18380, ONIVA05G29810, ONIVA04G20160, ONIVA01G13850, ONIVA04G19020, ONIVA02G08660, ONIVA11G01650, ONIVA06G24350, ONIVA02G02620, ONIVA01G06150, ONIVA12G15330, ONIVA08G01160, ONIVA07G07960, ONIVA01G39740, ONIVA03G10180, ONIVA10G11660, ONIVA06G17030,
ONIVA07G10240, ONIVA01G43740, ONIVA02G23450, ONIVA01G37720, ONIVA12G07390, ONIVA02G31890, ONIVA09G04930, ONIVA07G18570, ONIVA03G31410, ONIVA12G01160, ONIVA02G08860, ONIVA09G01050, ONIVA08G06710, ONIVA05G03920, ONIVA08G02290, ONIVA04G18330, ONIVA09G17870, ONIVA10G04350, ONIVA05G07850, ONIVA01G23950, ONIVA08G00350, ONIVA12G08870, EPlONIG00000001494, ONIVA02G32470, ONIVA11G09210,
ONIVA04G11740, ONIVA04G19010, ONIVA05G21840, ONIVA07G06050, ONIVA02G27870, ONIVA06G09350, ONIVA03G27930, ONIVA07G24300, ONIVA06G24280, ONIVA04G29910, ONIVA06G30090, ONIVA07G10490, ONIVA08G08180, ONIVA05G03460, ONIVA04G13310, ONIVA03G01830, ONIVA05G00380, ONIVA09G01330, ONIVA02G02020, ONIVA09G06350, ONIVA08G14810, ONIVA08G25250, ONIVA01G48000, ONIVA07G18790, ONIVA06G28720,
ONIVA05G07860, ONIVA09G04520, ONIVA12G17340, EPlONIG00000001400, ONIVA03G32690, ONIVA02G00690, ONIVA11G08190, ONIVA09G14170, ONIVA01G45660, EPlONIG00000001915, ONIVA12G08140, ONIVA03G02810, ONIVA01G13760, ONIVA06G23970, ONIVA03G04590, ONIVA03G10470, ONIVA06G00200, ONIVA05G02880, ONIVA01G14350, EPlONIG00000000054, ONIVA05G02890, ONIVA02G31930, ONIVA05G27860, ONIVA01G38720, ONIVA11G22700,
ONIVA01G08400, ONIVA02G40180, ONIVA05G18070, ONIVA11G00200, ONIVA01G29940, ONIVA01G09360, ONIVA03G37310, ONIVA12G05150, ONIVA03G44030, ONIVA01G42500, ONIVA03G29110, ONIVA03G38770, ONIVA04G12890, ONIVA03G04770, ONIVA01G37330, ONIVA08G16800, ONIVA05G00150, ONIVA01G42490, ONIVA11G06030, ONIVA03G25200, ONIVA01G39630, ONIVA01G43540, ONIVA04G07530, ONIVA03G27200, ONIVA11G04480,
ONIVA02G05020, ONIVA06G19460, ONIVA07G01460, ONIVA01G49020, ONIVA05G19480, ONIVA09G02710, ONIVA01G28610, ONIVA10G06030, ONIVA09G04920, ONIVA07G23980, ONIVA01G08930, ONIVA08G21160, ONIVA09G11460, ONIVA10G08910, ONIVA01G19220, ONIVA11G12260, ONIVA05G12240, ONIVA10G21120, ONIVA01G50410, ONIVA09G09610, ONIVA12G17120, ONIVA09G11190, ONIVA07G10680, ONIVA10G14940, ONIVA11G18100,
ONIVA01G46690, ONIVA04G20150, ONIVA06G22910, ONIVA02G36220, ONIVA06G08990, ONIVA12G16930, ONIVA05G23440, ONIVA03G00960, ONIVA03G37560, ONIVA02G15600, ONIVA03G28270, ONIVA05G25560, ONIVA12G08790, ONIVA07G10310, ONIVA01G01920, ONIVA04G12430, ONIVA07G15210, ONIVA04G28170, ONIVA09G02990, ONIVA04G03590, ONIVA01G45190, ONIVA05G12110, ONIVA02G01050, ONIVA03G10900, ONIVA01G37110,
ONIVA04G08850, ONIVA01G48650, ONIVA05G20960, ONIVA09G06610, ONIVA07G17270, ONIVA10G20680, ONIVA02G05470, ONIVA12G03840, ONIVA06G18390, ONIVA09G06750, ONIVA05G03890, ONIVA10G09400, ONIVA07G18280, ONIVA11G11270, ONIVA08G20490, ONIVA01G04340, EPlONIG00000001148, ONIVA01G13750, ONIVA10G14120, ONIVA08G08770, ONIVA04G15700, ONIVA08G08850, ONIVA04G26780, ONIVA05G21660, ONIVA02G17900,
EPlONIG00000000156, ONIVA02G06280
